Organism: Smittium angustum. Proteins placed by automatic annotation (unreviewed entries).

Sub-pathway: (S)-malate from isocitrate
Step 2 of 2: malate synthase (EC 2.3.3.9). Genes: BB558_004274 (A0A2U1J3N3)
  glyoxylate + acetyl-CoA + H2O = (S)-malate + CoA + H(+) [RHEA:18181]

Pathway: glyoxylate cycle (carbohydrate metabolism) in Smittium angustum.
